# Mfn2
Organism: Rattus norvegicus (translated from human by orthology)
Identifier: A0A8J8XEU2

Regulation collected from pathway and interaction resources:
1. Pink1 (Serine/threonine-protein kinase PINK1, mitochondrial) inhibits Mfn2 [PhosphoSite, REACH, SIGNOR, Sparser; PMID 24328763, 25132912, 26611876, 26992930, 28190190, 28684211, 29674596, 29971063, 32161906, 32214047, 32478067, 32671064, 33546409, 34275172]
2. Prkn inhibits Mfn2 [BioGRID, HINT, KEGG, KEGG-MEDICUS, SIGNOR; PMID 29921586, 23620051, 29676259, 33730565, 20871098]
3. Marchf5 activates Mfn2 [BioGRID, HINT, HPRD, IntAct, SIGNOR, SPIKE; PMID 26210454, 16936636, 23727017, 33961781]
4. Mapk8 inhibits Mfn2 [SIGNOR, Sparser; PMID 32671064, 34168551, 22748923]
5. Huwe1 (E3 ubiquitin-protein ligase HUWE1) inhibits Mfn2 [BioGRID, SIGNOR; PMID 22748923, 30217973]
6. Amfr inhibits Mfn2 [SIGNOR; PMID 23427266]
7. D4A5V8 inhibits Mfn2 [PhosphoSite, SIGNOR, iPTMnet; PMID 22748923]
8. Prkaca acts on Mfn2 [PhosphoSite; PMID 34275172]
9. Signalling regulators without a cited paper, each activates Mfn2: Fn1 [Wang]
10. Esrra (Steroid hormone receptor ERR1) induces transcription of Mfn2 [ExTRI, NTNU.Curated; PMID 18974884, 19448711]
11. A0A8I5ZW83 induces transcription of Mfn2 [ExTRI, NTNU.Curated; PMID 20711222]
12. A6JNT8 regulates transcription of Mfn2 [PAZAR; PMID 19505939]
13. Ppard induces transcription of Mfn2 [ExTRI, NTNU.Curated; PMID 19265701]
14. Ppargc1a induces transcription of Mfn2 [TRRUST; PMID 17828388]
15. Binding partners, no direction known: F7EQF3 [Cui2007, HINT, SPIKE; PMID 17606912, 19168699]; Mavs [BioGRID, HINT, InnateDB; PMID 20661427, 19690333]; Mfn1 [BioGRID, HINT, IntAct; PMID 27713096, 19052620, 33961781, 35271311]; Mfn2 [BioGRID, HINT; PMID 31416892, 19052620, 31664033]